A KEGG organism pathway
Organism: Paenibacillus ihbetae (Prokaryotes > Bacteria > Bacilli > Paenibacillus)
Derived from the reference map by orthology, which does not show that the pathway is active here.

Reactions
* Succinate semialdehyde => Succinate. Succinate semialdehyde + NAD+ + H2O <=> Succinate + NADH + H+ (R00713, EC 1.2.1.16). Catalysed by succinate-semialdehyde dehydrogenase / glutarate-semialdehyde dehydrogenase: gabD (BBD41_24020).
* Succinate semialdehyde => Succinate. Succinate semialdehyde + NADP+ + H2O <=> Succinate + NADPH + H+ (R00714, EC 1.2.1.16, 1.2.1.79). Catalysed by succinate-semialdehyde dehydrogenase / glutarate-semialdehyde dehydrogenase: gabD.
* L-Glutamate <=> Ammonia + 2-Oxoglutarate. L-Glutamate + NADP+ + H2O <=> 2-Oxoglutarate + Ammonia + NADPH + H+ (R00248, EC 1.4.1.13, 1.4.1.4). Catalysed by glutamate dehydrogenase (NADP+): BBD41_20730; glutamate synthase (NADPH) large chain: BBD41_19335; glutamate synthase (NADPH) small chain: BBD41_02845.
* L-Glutamine + 2-Oxoglutarate => L-Glutamate. 2 L-Glutamate + NADP+ <=> L-Glutamine + 2-Oxoglutarate + NADPH + H+ (R00114, EC 1.4.1.13). Catalysed by glutamate synthase (NADPH) large chain: BBD41_19335; glutamate synthase (NADPH) small chain: BBD41_02845.
* L-Glutamate => L-Glutamine. ATP + L-Glutamate + Ammonia <=> ADP + Orthophosphate + L-Glutamine (R00253, EC 6.3.1.2). Catalysed by glutamine synthetase: BBD41_03370, BBD41_20505.
* L-Glutamine => Ammonia + L-Glutamate. L-Glutamine + H2O <=> L-Glutamate + Ammonia (R00256, EC 3.5.1.2, 6.3.5.5). Catalysed by glutaminase: BBD41_02065; carbamoyl-phosphate synthase large subunit: BBD41_05680; carbamoyl-phosphate synthase small subunit: BBD41_05685; phosphoribosylformylglycinamidine synthase subunit PurQ / glutaminase: BBD41_10245.
* L-Glutamine => Carbamoyl phosphate. 2 ATP + L-Glutamine + HCO3- + H2O <=> 2 ADP + Orthophosphate + L-Glutamate + Carbamoyl phosphate (R00575, EC 6.3.5.5). Catalysed by carbamoyl-phosphate synthase large subunit: BBD41_05680; carbamoyl-phosphate synthase small subunit: BBD41_05685.
* 2-Oxoglutaramate => 2-Oxoglutarate. 2-Oxoglutaramate + H2O <=> 2-Oxoglutarate + Ammonia (R00269, EC 3.5.1.3). Catalysed by omega-amidase: BBD41_03765.
* L-Glutamine => D-Glucosamine 6-phosphate. L-Glutamine + D-Fructose 6-phosphate <=> L-Glutamate + D-Glucosamine 6-phosphate (R00768, EC 2.6.1.16). Catalysed by glutamine---fructose-6-phosphate transaminase (isomerizing): BBD41_17685.
* L-Glutamine => 5-Phosphoribosylamine. 5-Phosphoribosylamine + Diphosphate + L-Glutamate <=> L-Glutamine + 5-Phospho-alpha-D-ribose 1-diphosphate + H2O (R01072, EC 2.4.2.14). Catalysed by amidophosphoribosyltransferase: BBD41_10235.
* (S)-1-Pyrroline-5-carboxylate <=> L-Glutamate. (S)-1-Pyrroline-5-carboxylate + NAD+ + 2 H2O <=> L-Glutamate + NADH + H+ (R00707, EC 1.2.1.88). Catalysed by 1-pyrroline-5-carboxylate dehydrogenase: BBD41_21555.
* (S)-1-Pyrroline-5-carboxylate <=> L-Glutamate. (S)-1-Pyrroline-5-carboxylate + NADP+ + 2 H2O <=> L-Glutamate + NADPH + H+ (R00708, EC 1.2.1.88). Catalysed by 1-pyrroline-5-carboxylate dehydrogenase: BBD41_21555.
* Pyruvate => L-Alanine. L-Alanine + NAD+ + H2O <=> Pyruvate + Ammonia + NADH + H+ (R00396, EC 1.4.1.1). Catalysed by alanine dehydrogenase: BBD41_07935.
* 2-Oxosuccinamate => Oxaloacetate. 2-Oxosuccinamate + H2O <=> Oxaloacetate + Ammonia (R00348, EC 3.5.1.3). Catalysed by omega-amidase: BBD41_03765.
* L-Aspartate => Oxaloacetate. L-Aspartate + H2O + Oxygen <=> Oxaloacetate + Ammonia + Hydrogen peroxide (R00357, EC 1.4.3.16). Catalysed by L-aspartate oxidase: BBD41_13940.
* L-Asparagine => L-Aspartate. L-Asparagine + H2O <=> L-Aspartate + Ammonia (R00485, EC 3.5.1.1). Catalysed by L-asparaginase: BBD41_11885.
* L-Aspartate => Fumarate. L-Aspartate <=> Fumarate + Ammonia (R00490, EC 4.3.1.1). Catalysed by aspartate ammonia-lyase: BBD41_12170, BBD41_21565.
* L-Aspartate <=> L-Asparagine. ATP + L-Aspartate + L-Glutamine + H2O <=> AMP + Diphosphate + L-Asparagine + L-Glutamate (R00578, EC 6.3.5.4). Catalysed by asparagine synthase (glutamine-hydrolysing): BBD41_07440, BBD41_12750.
* L-Aspartate => N6-(1,2-Dicarboxyethyl)-AMP. GTP + IMP + L-Aspartate <=> GDP + Orthophosphate + N6-(1,2-Dicarboxyethyl)-AMP (R01135, EC 6.3.4.4). Catalysed by adenylosuccinate synthase: BBD41_01340, BBD41_14445.
* N6-(1,2-Dicarboxyethyl)-AMP => Fumarate. N6-(1,2-Dicarboxyethyl)-AMP <=> Fumarate + AMP (R01083, EC 4.3.2.2). Catalysed by adenylosuccinate lyase: BBD41_10260.
* L-Aspartate => N-Carbamoyl-L-aspartate. Carbamoyl phosphate + L-Aspartate <=> Orthophosphate + N-Carbamoyl-L-aspartate (R01397, EC 2.1.3.2). Catalysed by aspartate carbamoyltransferase catalytic subunit: BBD41_05695.
* L-Aspartate => N-(L-Arginino)succinate. ATP + L-Citrulline + L-Aspartate <=> AMP + Diphosphate + N-(L-Arginino)succinate (R01954, EC 6.3.4.5). Catalysed by argininosuccinate synthase: BBD41_16695.
* N-(L-Arginino)succinate => Fumarate. N-(L-Arginino)succinate <=> Fumarate + L-Arginine (R01086, EC 4.3.2.1). Catalysed by argininosuccinate lyase: BBD41_16700.

Compounds on the reference map, across all species
Ammonia; Pyruvate; L-Glutamate; 2-Oxoglutarate; Oxaloacetate; L-Alanine; Succinate; L-Aspartate; L-Glutamine; Fumarate; L-Asparagine; Citrate; Carbamoyl phosphate; Succinate semialdehyde; 4-Aminobutanoate; D-Glucosamine 6-phosphate; D-Aspartate; N-Carbamoyl-L-aspartate; 2-Oxoglutaramate; N-Acetyl-L-aspartate; 2-Oxosuccinamate; 5-Phosphoribosylamine; N-(L-Arginino)succinate; N6-(1,2-Dicarboxyethyl)-AMP; (S)-1-Pyrroline-5-carboxylate; N-Acetylaspartylglutamate; beta-Citryl-L-glutamate; N-Acetylaspartylglutamylglutamate

The pathway described above: Alanine, aspartate and glutamate metabolism - Paenibacillus ihbetae
KEGG pathway pib00250
Class: Metabolism > Amino acid metabolism

Related pathways
* Glycolysis / Gluconeogenesis; Citrate cycle (TCA cycle); Arginine biosynthesis; Purine metabolism; Pyrimidine metabolism; Glycine, serine and threonine metabolism; Monobactam biosynthesis; Lysine biosynthesis; Arginine and proline metabolism; Histidine metabolism; beta-Alanine metabolism; Cyanoamino acid metabolism; D-Amino acid metabolism; Glutathione metabolism; Amino sugar and nucleotide sugar metabolism; Pyruvate metabolism; Glyoxylate and dicarboxylate metabolism; Butanoate metabolism; C5-Branched dibasic acid metabolism; Nicotinate and nicotinamide metabolism; Pantothenate and CoA biosynthesis; Porphyrin metabolism; Nitrogen metabolism
